# Lysine degradation - Pseudoalteromonas tunicata
KEGG pathway ptu00310
Organism: Pseudoalteromonas tunicata (Prokaryotes > Bacteria > other Gammaproteobacteria > Pseudoalteromonas)
Projected from a reference pathway through KEGG orthologs, so not all of it need apply to this organism.
Class: Metabolism > Amino acid metabolism

Reactions:
  5-Oxopentanoate <=> Glutarate. 5-Oxopentanoate + NAD+ + H2O <=> Glutarate + NADH + H+ (R02401, EC 1.2.1.20). Catalysed by succinate-semialdehyde dehydrogenase / glutarate-semialdehyde dehydrogenase: gabD (PTUN_a3586).
  Crotonoyl-CoA => (S)-3-Hydroxybutanoyl-CoA. (S)-3-Hydroxybutanoyl-CoA <=> Crotonoyl-CoA + H2O (R03026, EC 4.2.1.17). Catalysed by 3-hydroxyacyl-CoA dehydrogenase / enoyl-CoA hydratase / 3-hydroxybutyryl-CoA epimerase: fadJ (PTUN_a3070); 3-hydroxyacyl-CoA dehydrogenase / enoyl-CoA hydratase / 3-hydroxybutyryl-CoA epimerase / enoyl-CoA isomerase: fadB (PTUN_a0014).
  (S)-3-Hydroxybutanoyl-CoA <=> Acetoacetyl-CoA. (S)-3-Hydroxybutanoyl-CoA + NAD+ <=> Acetoacetyl-CoA + NADH + H+ (R01975, EC 1.1.1.35). Catalysed by 3-hydroxyacyl-CoA dehydrogenase / enoyl-CoA hydratase / 3-hydroxybutyryl-CoA epimerase: fadJ; 3-hydroxyacyl-CoA dehydrogenase / enoyl-CoA hydratase / 3-hydroxybutyryl-CoA epimerase / enoyl-CoA isomerase: fadB.
  Acetoacetyl-CoA => Acetyl-CoA. 2 Acetyl-CoA <=> CoA + Acetoacetyl-CoA (R00238, EC 2.3.1.9). Catalysed by acetyl-CoA C-acetyltransferase: atoB (PTUN_a2099).
  (R)-2-Hydroxyglutarate <=> 2-Oxoglutarate (R13036, EC 1.1.-.-). Catalysed by (R)-2-hydroxyglutarate dehydrogenase: PTUN_b0951.
  [Dihydrolipoyllysine-residue succinyltransferase] S-glutaryldihydrolipoyllysine => Glutaryl-CoA. Glutaryl-CoA + Enzyme N6-(dihydrolipoyl)lysine <=> CoA + [Dihydrolipoyllysine-residue succinyltransferase] S-glutaryldihydrolipoyllysine (R02571, EC 2.3.1.61). Catalysed by 2-oxoglutarate dehydrogenase E2 component (dihydrolipoamide succinyltransferase): sucB (PTUN_a2004).
  Enzyme N6-(dihydrolipoyl)lysine => Enzyme N6-(lipoyl)lysine. Enzyme N6-(dihydrolipoyl)lysine + NAD+ <=> Enzyme N6-(lipoyl)lysine + NADH + H+ (R07618, EC 1.8.1.4). Catalysed by dihydrolipoyl dehydrogenase: pdhD (PTUN_a0847).
